S-adenosyl-L-methionine biosynthesis in Lawsonibacter faecis

Class: Amino-acid biosynthesis. Proteins placed by automatic annotation (unreviewed entries).

Sub-pathway: S-adenosyl-L-methionine from L-methionine
Step 1 of 1: methionine adenosyltransferase (EC 2.5.1.6). Genes: metK (H8S62_09025, A0A8J6MCT1)
  L-methionine + ATP + H2O = S-adenosyl-L-methionine + phosphate + diphosphate [RHEA:21080]
